A KEGG organism pathway
Organism: Dickeya chrysanthemi (Prokaryotes > Bacteria > Enterobacteria > Dickeya)
Projected from a reference pathway through KEGG orthologs, so not all of it need apply to this organism.
Only part of this genome's gene assignments is listed here.

[Genes]
  Dd1591_1548: flagellar biosynthesis protein FlhA [K02400]
  Dd1591_1547: flagellar biosynthetic protein FlhB [K02401]
  Dd1591_1580: flagellar hook-associated 2 domain protein [K02407]
  Dd1591_1576: flagellar M-ring protein FliF [K02409]
  Dd1591_1574: flagellar assembly protein FliH [K02411]
  Dd1591_1573: ATPase, FliI/YscN family [K02412; EC 7.4.2.8]
  Dd1591_1568: flagellar motor switch protein FliN [K02417]
  Dd1591_1567: flagellar biosynthesis protein FliO [K02418]
  Dd1591_1566: flagellar biosynthetic protein FliP [K02419]
  Dd1591_1565: flagellar biosynthetic protein FliQ [K02420]
  Dd1591_1564: flagellar biosynthetic protein FliR [K02421]
  Dd1591_1579: flagellar protein FliS [K02422]
  Dd1591_1578: flagellar export chaperone [K02423]
  Dd1591_3855: extracellular solute-binding protein family 3 [K02424]
  Dd1591_1538: flagellar motor protein MotA [K02556]
  Dd1591_1539: OmpA\/MotB domain protein [K02557]

This pathway is Flagellar assembly - Dickeya chrysanthemi.
KEGG pathway dze02040
Class: Cellular Processes > Cell motility
